# Skap2
Organism: Mus musculus (translated from human by orthology)
Evidence: text mining, prediction, high-throughput screens or automatic expansion of pathway diagrams; not curated as such by hand
Identifier: Q3UND0
Protein name: Src kinase-associated phosphoprotein 2

Text-mined or predicted regulation:
- Csf1r (Macrophage colony-stimulating factor 1 receptor) acts on Skap2 [NetworKIN; PMID 17570479]
- Igf1r acts on Skap2 [NetworKIN; PMID 17570479]
- Sp1 induces transcription of Skap2 [ExTRI; PMID 15731358]
- Transcription factors without a cited paper, each regulates transcription of Skap2: Cebpa, Ctcf, E2f1, Fos, Gata3, Hnf4a, Mitf, Prdm14, Spi1, Tal1, Tfap2c, Tp53 [PAZAR, DoRothEA confidence D]; Foxa1, Sox2 [PAZAR, ReMap, DoRothEA confidence B]; Foxa2, Gata2, Gtf2b, Hoxb13, Kmt2a, Onecut1, Pcgf2, Srebf1 [ReMap, DoRothEA confidence D]; Stat1 [ARACNe-GTEx, PAZAR, DoRothEA confidence D]; Usf1, Usf2 [ENCODE-proximal]
- Phosphorylation at Tyr75 by Hck [KEA; PMID 17570479]; Igf1r [KEA; PMID 17570479]